CTP biosynthesis via salvage pathway in Brevibacterium luteolum

Class: Pyrimidine metabolism. Proteins placed by automatic annotation (unreviewed entries).

Sub-pathway: CTP from cytidine
Step 1 of 3: uridine/cytidine kinase (EC 2.7.1.48). Genes: CJ198_10970 (A0A2N6PFW0)
  uridine + ATP = UMP + ADP + H(+) [RHEA:16825]
  cytidine + ATP = CMP + ADP + H(+) [RHEA:24674]
